XMP biosynthesis via de novo pathway in Mediterraneibacter butyricigenes

Class: Purine metabolism. Proteins placed by automatic annotation (unreviewed entries).

Sub-pathway: XMP from IMP
Step 1 of 1: IMP dehydrogenase (EC 1.1.1.205). Genes: guaB (KGMB01110_27460, A0A391P4T7)
  IMP + NAD(+) + H2O = XMP + NADH + H(+) [RHEA:11708]
